Dimethylallyl diphosphate biosynthesis in Celeribacter halophilus

Class: Isoprenoid biosynthesis. Proteins placed by automatic annotation (unreviewed entries).

Sub-pathway: dimethylallyl diphosphate from (2E)-4-hydroxy-3-methylbutenyl diphosphate
Step 1 of 1: 4-hydroxy-3-methylbut-2-enyl diphosphate reductase (EC 1.17.7.4). Genes: ispH (SAMN04488138_10749, A0A1I3SRE6)
  dimethylallyl diphosphate + 2 oxidized [2Fe-2S]-[ferredoxin] + H2O = (2E)-4-hydroxy-3-methylbut-2-enyl diphosphate + 2 reduced [2Fe-2S]-[ferredoxin] + 2 H(+) [RHEA:24825]
  isopentenyl diphosphate + 2 oxidized [2Fe-2S]-[ferredoxin] + H2O = (2E)-4-hydroxy-3-methylbut-2-enyl diphosphate + 2 reduced [2Fe-2S]-[ferredoxin] + 2 H(+) [RHEA:24488]
